Target: Dpt
Organism: Mus musculus (translated from human by orthology)
Identifier: Q9QZZ6
Protein name: Dermatopontin

Regulation collected from pathway and interaction resources:
- Ar (Androgen receptor) regulates transcription of Dpt [HTRIdb; PMID 20610535]